L-cysteine biosynthesis in Streptococcus pseudoporcinus LQ 940-04

Class: Amino-acid biosynthesis. Proteins placed by automatic annotation (unreviewed entries).

Sub-pathway: L-cysteine from L-serine
Step 1 of 2: serine O-acetyltransferase (EC 2.3.1.30). Genes: cysE (STRPS_0639, G5KA48)
  L-serine + acetyl-CoA = O-acetyl-L-serine + CoA [RHEA:24560]
Step 2 of 2: cysteine synthase (EC 2.5.1.47). Genes: cysK (STRPS_1409, G5K817)
  O-acetyl-L-serine + hydrogen sulfide = L-cysteine + acetate [RHEA:14829]
